Methane metabolism - Haloplanus aerogenes
KEGG pathway haer00680
Organism: Haloplanus aerogenes (Prokaryotes > Archaea > Methanobacteriota > Haloplanus)
Genes are placed on KEGG's reference pathway by orthology. The organism may not use every step.
Class: Metabolism > Energy metabolism

[F420 biosynthesis, archaea (module M00378, complete in this genome)]
(1) 5-Amino-6-(1-D-ribitylamino)uracil => 5-Amino-5-(4-hydroxybenzyl)-6-(D-ribitylimino)-5,6-dihydrouracil. 5-Amino-6-(1-D-ribitylamino)uracil + L-Tyrosine + S-Adenosyl-L-methionine <=> 5-Amino-5-(4-hydroxybenzyl)-6-(D-ribitylimino)-5,6-dihydrouracil + Iminoglycine + L-Methionine + 5'-Deoxyadenosine (R12161, EC 2.5.1.147). Catalysed by 5-amino-6-(D-ribitylamino)uracil---L-tyrosine 4-hydroxyphenyl transferase: cofH (DU502_15190).
(2) 5-Amino-5-(4-hydroxybenzyl)-6-(D-ribitylimino)-5,6-dihydrouracil => 7,8-Didemethyl-8-hydroxy-5-deazariboflavin. 5-Amino-5-(4-hydroxybenzyl)-6-(D-ribitylimino)-5,6-dihydrouracil + S-Adenosyl-L-methionine <=> 7,8-Didemethyl-8-hydroxy-5-deazariboflavin + Ammonia + L-Methionine + 5'-Deoxyadenosine (R12162, EC 4.3.1.32). Catalysed by 7,8-didemethyl-8-hydroxy-5-deazariboflavin synthase: cofG (DU502_15180).
(3) New starting compound: (2S)-2-Phospholactate => (2S)-Lactyl-2-diphospho-5'-guanosine. (2S)-2-Phospholactate + GTP <=> (2S)-Lactyl-2-diphospho-5'-guanosine + Diphosphate (R09397, EC 2.7.7.68). Catalysed by 2-phospho-L-lactate/phosphoenolpyruvate guanylyltransferase: cofC (DU502_15175).
(4) (2S)-Lactyl-2-diphospho-5'-guanosine + 7,8-Didemethyl-8-hydroxy-5-deazariboflavin => Coenzyme F420-0. 7,8-Didemethyl-8-hydroxy-5-deazariboflavin + (2S)-Lactyl-2-diphospho-5'-guanosine <=> Coenzyme F420-0 + GMP (R09398, EC 2.7.8.28). Catalysed by LPPG:FO 2-phospho-L-lactate transferase: DU502_10730.
(5) Coenzyme F420-0 => Coenzyme F420-1. Coenzyme F420-0 + GTP + L-Glutamate <=> Coenzyme F420-1 + GDP + Orthophosphate (R09399, EC 6.3.2.31). Catalysed by coenzyme F420-0:L-glutamate ligase / coenzyme F420-1:gamma-L-glutamate ligase: DU502_01685.
(6) Coenzyme F420-1 => Coenzyme F420. Coenzyme F420-1 + GTP + L-Glutamate <=> Coenzyme F420 + GDP + Orthophosphate (R09400, EC 6.3.2.34). Catalysed by coenzyme F420-0:L-glutamate ligase / coenzyme F420-1:gamma-L-glutamate ligase: DU502_01685.

[Formaldehyde assimilation, serine pathway (module M00346, partly present)]
(1) Glycine => L-Serine. 5,10-Methylenetetrahydrofolate + Glycine + H2O <=> Tetrahydrofolate + L-Serine (R00945, EC 2.1.2.1). Catalysed by glycine hydroxymethyltransferase: DU502_14175, DU502_00290.
(2) L-Serine => Hydroxypyruvate. L-Serine + Glyoxylate <=> Hydroxypyruvate + Glycine (R00588, EC 2.6.1.45). Catalysed by alanine-glyoxylate transaminase / serine-glyoxylate transaminase / serine-pyruvate transaminase: DU502_06280.
(3) Hydroxypyruvate => D-Glycerate. Reaction R01388. No gene is listed for this step.
(4) D-Glycerate => 2-Phospho-D-glycerate. D-Glycerate + ATP <=> 2-Phospho-D-glycerate + ADP (R08572, EC 2.7.1.165). Catalysed by glycerate 2-kinase: DU502_12920.
(5) 2-Phospho-D-glycerate <=> Phosphoenolpyruvate. 2-Phospho-D-glycerate <=> Phosphoenolpyruvate + H2O (R00658, EC 4.2.1.11). Catalysed by enolase 1/2/3: DU502_04190, DU502_10445.
(6) Phosphoenolpyruvate => Oxaloacetate. Orthophosphate + Oxaloacetate <=> H2O + Phosphoenolpyruvate + CO2 (R00345, EC 4.1.1.31). Catalysed by phosphoenolpyruvate carboxylase: DU502_16930.
(7) Oxaloacetate => (S)-Malate. (S)-Malate + NAD+ <=> Oxaloacetate + NADH + H+ (R00342, EC 1.1.1.37). Catalysed by malate dehydrogenase: DU502_00675.
(8) (S)-Malate => L-Malyl-CoA. Reaction R01256. No gene is listed for this step.
(9) L-Malyl-CoA => Glyoxylate. Reaction R00473. No gene is listed for this step.
(10) Glyoxylate => Glycine. Reaction R00588 (DU502_06280), as in step 2 of module M00346.

[Serine biosynthesis, glycerate-3P => serine (module M00020, partly present)]
(1) 3-Phospho-D-glycerate => 3-Phosphonooxypyruvate. 3-Phospho-D-glycerate + NAD+ <=> 3-Phosphonooxypyruvate + NADH + H+ (R01513, EC 1.1.1.95). Catalysed by D-3-phosphoglycerate dehydrogenase / 2-oxoglutarate reductase: DU502_08080, DU502_00230, DU502_00775.
(2) 3-Phosphonooxypyruvate => O-Phospho-L-serine. Reaction R04173. No gene is listed for this step.
(3) O-Phospho-L-serine => L-Serine. O-Phospho-L-serine + H2O <=> L-Serine + Orthophosphate (R00582, EC 3.1.3.3). Catalysed by phosphoserine phosphatase: serB (DU502_00765).

[Further reactions]
- 5-Formyl-5,6,7,8-tetrahydromethanopterin <=> 5,10-Methenyltetrahydromethanopterin. 5,10-Methenyltetrahydromethanopterin + H2O <=> 5-Formyl-5,6,7,8-tetrahydromethanopterin + H+ (R03464, EC 3.5.4.27). Catalysed by methenyltetrahydromethanopterin cyclohydrolase: DU502_03105.
- 5,10-Methylenetetrahydromethanopterin => 5-Methyl-5,6,7,8-tetrahydromethanopterin. 5,10-Methylenetetrahydromethanopterin + Reduced coenzyme F420 <=> 5-Methyl-5,6,7,8-tetrahydromethanopterin + Coenzyme F420 (R04464, EC 1.5.98.2). Catalysed by 5,10-methylenetetrahydromethanopterin reductase: DU502_01690.
- Coenzyme M 7-mercaptoheptanoylthreonine-phosphate heterodisulfide => Coenzyme B + Coenzyme M. Coenzyme B + Coenzyme M + 2 Reduced ferredoxin + 2 CO2 + 2 H+ <=> Coenzyme M 7-mercaptoheptanoylthreonine-phosphate heterodisulfide + 2 Oxidized ferredoxin + 2 Formate (R11944, EC 1.8.98.6). Catalysed by formate dehydrogenase (coenzyme F420) alpha subunit: DU502_01085, DU502_15800.
- Acetate <=> Acetyl-CoA. ATP + Acetate + CoA <=> AMP + Diphosphate + Acetyl-CoA (R00235, EC 6.2.1.1). Catalysed by acetyl-CoA synthetase: DU502_08825, acs (DU502_06935).
- L-Tyrosine => Tyramine. L-Tyrosine <=> Tyramine + CO2 (R00736, EC 4.1.1.25). Catalysed by tyrosine decarboxylase / aspartate 1-decarboxylase: mfnA (DU502_04300).
- (2R)-3-Sulfolactate => 3-Sulfopyruvate. (2R)-3-Sulfolactate + NAD+ <=> 3-Sulfopyruvate + NADH + H+ (R07136, EC 1.1.1.37). Catalysed by malate dehydrogenase: DU502_00675.
- Glycerone phosphate <=> D-Fructose 1,6-bisphosphate. D-Fructose 1,6-bisphosphate <=> Glycerone phosphate + D-Glyceraldehyde 3-phosphate (R01068, EC 4.1.2.13). Catalysed by fructose-bisphosphate aldolase, class I: DU502_10055; fructose-bisphosphate aldolase / 2-amino-3,7-dideoxy-D-threo-hept-6-ulosonate synthase: DU502_05965.
- D-Fructose 1,6-bisphosphate => D-Fructose 6-phosphate. D-Fructose 1,6-bisphosphate + H2O <=> D-Fructose 6-phosphate + Orthophosphate (R00762, EC 3.1.3.11). Catalysed by fructose-1,6-bisphosphatase I: DU502_10050.
- L-Serine => 5,10-Methylenetetrahydromethanopterin. L-Serine + 5,6,7,8-Tetrahydromethanopterin <=> 5,10-Methylenetetrahydromethanopterin + Glycine + H2O (R09099, EC 2.1.2.1). Catalysed by glycine hydroxymethyltransferase: DU502_14175, DU502_00290.
- 2-Phospho-D-glycerate <=> 3-Phospho-D-glycerate (R01518, EC 5.4.2.11, 5.4.2.12). Catalysed by 2,3-bisphosphoglycerate-independent phosphoglycerate mutase: DU502_14490; 2,3-bisphosphoglycerate-dependent phosphoglycerate mutase: DU502_00505.
- Phosphoenolpyruvate => Enolpyruvoyl-2-diphospho-5'-guanosine. Phosphoenolpyruvate + GTP <=> Enolpyruvoyl-2-diphospho-5'-guanosine + Diphosphate (R12646, EC 2.7.7.105). Catalysed by 2-phospho-L-lactate/phosphoenolpyruvate guanylyltransferase: cofC.
- Enolpyruvoyl-2-diphospho-5'-guanosine + 7,8-Didemethyl-8-hydroxy-5-deazariboflavin => Dehydro coenzyme F420-0. Enolpyruvoyl-2-diphospho-5'-guanosine + 7,8-Didemethyl-8-hydroxy-5-deazariboflavin <=> GMP + Dehydro coenzyme F420-0 (R12648, EC 2.7.8.28). Catalysed by LPPG:FO 2-phospho-L-lactate transferase: DU502_10730.
- Formate => CO2. Formate + NAD+ <=> H+ + CO2 + NADH (R00519, EC 1.17.1.9). Catalysed by formate dehydrogenase major subunit: DU502_13710; formate dehydrogenase iron-sulfur subunit: DU502_13715.
- Formate => CO2. Formate + Coenzyme F420 <=> CO2 + Reduced coenzyme F420 (R10797, EC 1.17.98.3). Catalysed by formate dehydrogenase (coenzyme F420) alpha subunit: DU502_01085, DU502_15800.
- Acetyl-CoA => Pyruvate. 2 Reduced ferredoxin + Acetyl-CoA + CO2 + 2 H+ <=> 2 Oxidized ferredoxin + Pyruvate + CoA (R01196, EC 1.2.7.1). Catalysed by pyruvate ferredoxin oxidoreductase alpha subunit: DU502_06395; pyruvate ferredoxin oxidoreductase beta subunit: DU502_06390.
- Pyruvate => Phosphoenolpyruvate. ATP + Pyruvate + H2O <=> AMP + Phosphoenolpyruvate + Orthophosphate (R00199, EC 2.7.9.2). Catalysed by pyruvate, water dikinase: DU502_04295, DU502_00925.
- Formaldehyde => Formate. Formaldehyde + NAD+ + H2O <=> Formate + NADH + H+ (R00604, EC 1.2.1.46). Catalysed by glutathione-independent formaldehyde dehydrogenase: DU502_08155.

[Modules complete in this genome]
- F420 biosynthesis, archaea (M00378)
